Biosynthesis of various plant secondary metabolites - Shewanella litorisediminis
KEGG pathway slit00999
Organism: Shewanella litorisediminis (Prokaryotes > Bacteria > other Gammaproteobacteria > Shewanella)
Genes are placed on KEGG's reference pathway by orthology. The organism may not use every step.
Class: Metabolism > Biosynthesis of other secondary metabolites

## Reactions
- L-Methionine => S-Adenosyl-L-methionine. Orthophosphate + Diphosphate + S-Adenosyl-L-methionine <=> ATP + L-Methionine + H2O (R00177, EC 2.5.1.6). Catalysed by S-adenosylmethionine synthetase: JQC75_02445, metK (JQC75_14295).
- cis-beta-D-Glucosyl-2-hydroxycinnamate => cis-2-Hydroxycinnamate. cis-beta-D-Glucosyl-2-hydroxycinnamate + H2O <=> cis-2-Hydroxycinnamate + D-Glucose (R04998, EC 3.2.1.21). Catalysed by beta-glucosidase: JQC75_06890; beta-glucosidase: JQC75_06880.
- 3-Dehydroshikimate => 3,5-Dehydroshikimate. 3-Dehydroshikimate + NADP+ <=> 3,5-Dehydroshikimate + NADPH + H+ (R12885, EC 1.1.1.25). Catalysed by shikimate dehydrogenase: aroE (JQC75_00210).
